L-methionine biosynthesis via de novo pathway in Gossypium aridum

Class: Amino-acid biosynthesis. Proteins placed by automatic annotation (unreviewed entries).

Sub-pathway: L-homoserine from L-aspartate
Step 1 of 3: aspartate kinase (EC 2.7.2.4); homoserine dehydrogenase (EC 1.1.1.3). Genes: Goari_012701 (A0A7J8X2L3)
  L-aspartate + ATP = 4-phospho-L-aspartate + ADP [RHEA:23776]
  L-homoserine + NADP(+) = L-aspartate 4-semialdehyde + NADPH + H(+) [RHEA:15761]

Sub-pathway: L-methionine from L-homocysteine (MetE route)
Step 1 of 1: 5-methyltetrahydropteroyltriglutamate--homocysteine S-methyltransferase (EC 2.1.1.14). Genes: Goari_016254 (A0A7J8WIH9), Goari_012591 (A0A7J8X0Z1), Goari_000819 (A0A7J8YHW2), Goari_001351 (A0A7J8YL60)
  5-methyltetrahydropteroyltri-L-glutamate + L-homocysteine = tetrahydropteroyltri-L-glutamate + L-methionine [RHEA:21196]
